Molybdopterin biosynthesis in Thermopolyspora flexuosa

Class: Cofactor biosynthesis. Proteins placed by automatic annotation (unreviewed entries).

Member: molybdopterin molybdotransferase (EC 2.10.1.1). Genes: FHX40_0186 (A0A543ISJ3)
  adenylyl-molybdopterin + molybdate = Mo-molybdopterin + AMP + H(+) [RHEA:35047]
Member: GTP 3',8-cyclase (EC 4.1.99.22). Genes: moaA (FHX40_2071, A0A543IXR6)
  GTP + AH2 + S-adenosyl-L-methionine = (8S)-3',8-cyclo-7,8-dihydroguanosine 5'-triphosphate + 5'-deoxyadenosine + L-methionine + A + H(+) [RHEA:49576]
